NAD(+) biosynthesis in Marinomonas profundi

Class: Cofactor biosynthesis. Proteins placed by automatic annotation (unreviewed entries).

Sub-pathway: iminoaspartate from L-aspartate (oxidase route)
Step 1 of 1: L-aspartate oxidase (EC 1.4.3.16). Genes: nadB (HGG82_15165, A0A847RA75)
  L-aspartate + O2 = iminosuccinate + H2O2 [RHEA:25876]

Sub-pathway: nicotinate D-ribonucleotide from quinolinate
Step 1 of 1: nicotinate-nucleotide diphosphorylase (carboxylating) (EC 2.4.2.19). Genes: HGG82_16440 (A0A847QYE5), nadC (HGG82_14530, A0A847REX7)
  nicotinate beta-D-ribonucleotide + CO2 + diphosphate = quinolinate + 5-phospho-alpha-D-ribose 1-diphosphate + 2 H(+) [RHEA:12733]

Sub-pathway: deamido-NAD(+) from nicotinate D-ribonucleotide
Step 1 of 1: nicotinate-nucleotide adenylyltransferase (EC 2.7.7.18). Genes: nadD (HGG82_00455, A0A847QYW9)
  nicotinate beta-D-ribonucleotide + ATP + H(+) = deamido-NAD(+) + diphosphate [RHEA:22860]

Sub-pathway: NAD(+) from deamido-NAD(+) (L-Gln route)
Step 1 of 1: NAD(+) synthase (glutamine-hydrolyzing) (EC 6.3.5.1). Genes: nadE (HGG82_12455, A0A847R8M8)
  deamido-NAD(+) + L-glutamine + ATP + H2O = L-glutamate + AMP + diphosphate + NAD(+) + H(+) [RHEA:24384]

Not placed at a step:
Other members. Genes: nadA (HGG82_01865, A0A847QUV2)
